DUMP biosynthesis in Serpentinimonas raichei

Class: Pyrimidine metabolism. Proteins placed by automatic annotation (unreviewed entries).

Sub-pathway: dUMP from dCTP (dUTP route)
Step 1 of 2: dCTP deaminase (EC 3.5.4.13). Genes: dcd (SRAA_0884, A0A060NMJ5)
  dCTP + H2O + H(+) = dUTP + NH4(+) [RHEA:22680]
Step 2 of 2: dUTP diphosphatase (EC 3.6.1.23). Genes: dut (SRAA_0406, A0A060NHN1)
  dUTP + H2O = dUMP + diphosphate + H(+) [RHEA:10248]
